N-acetylneuraminate degradation in Thermoanaerobacter uzonensis DSM 18761

Class: Amino-sugar metabolism. Proteins placed by automatic annotation (unreviewed entries).

Sub-pathway: D-fructose 6-phosphate from N-acetylneuraminate
Step 5 of 5: glucosamine-6-phosphate deaminase (EC 3.5.99.6). Genes: nagB (SAMN02745195_02153, A0A1M5A029)
  alpha-D-glucosamine 6-phosphate + H2O = beta-D-fructose 6-phosphate + NH4(+) [RHEA:12172]
